Organism: Rattus norvegicus (translated from human by orthology)

Regulation collected from pathway and interaction resources:
A6HSQ5 acts on [this gene product] [HPRD, MPPI, PDZBase, SPIKE; PMID 10623590, 16713569]
Arfgef1 activates [this gene product] [SIGNOR; PMID 14973189]
A0A0G2JSI8 regulates transcription of [this gene product] [HTRIdb; PMID 20610535]
Binding partners, no direction known: Arfip1 [BioGRID, HINT, HPRD, Lit-BM-17, SPIKE; PMID 10413101, 22981988, 9038142, 16713569]; Arfip2 [HINT, HPRD, Lit-BM-17, SPIKE; PMID 9038142, 9312003, 16713569]; Atn1 [HPRD, SPIKE; PMID 16713569]; Gga1 [BioGRID, HINT, Lit-BM-17; PMID 14690499, 10749927, 11950392, 12221117]; Gga2 [HPRD, SPIKE; PMID 10749927, 16713569]; Gga3 [HINT, Lit-BM-17; PMID 10749927, 12221117]

Target: Arf3
Identifier: P61206
Protein name: ADP-ribosylation factor 3